Lysine metabolism in Haemophilus pittmaniae HK 85
Subsystem of AGORA2 Haemophilus pittmaniae HK 85, a genome-scale metabolic model of Haemophilus pittmaniae HK 85, version 2.01. It holds 6 reactions and 5 genes.
Reactions are grouped by the subsystem they have in other AGORA2 strains.

1. L-2-Amino-6-oxopimelate conversion to 2,3,4,5-Tetrahydrodipicolinate (spontaneous) (L2A6ODs)
   L-2-Amino-6-oxopimelate => H2O + H+ + 2,3,4,5-Tetrahydrodipicolinate  (cytoplasm)

2. tetrahydrodipicolinate succinylase (THDPS), EC 2.3.1.117
   H2O + Succinyl-CoA + 2,3,4,5-Tetrahydrodipicolinate => CoA + N-Succinyl-2-L-amino-6-oxoheptanedioate  (cytoplasm)
   Genes: HMPREF9952_RS10285

3. succinyl-diaminopimelate desuccinylase (SDPDS), EC 3.5.1.18
   H2O + N-Succinyl-LL-2,6-diaminoheptanedioate => LL-2,6-Diaminoheptanedioate + Succinate  (cytoplasm)
   Genes: HMPREF9952_RS03520

4. diaminopimelate epimerase (DAPE), EC 5.1.1.7
   LL-2,6-Diaminoheptanedioate <=> meso-2,6-Diaminoheptanedioate  (cytoplasm)
   Genes: HMPREF9952_RS08935

5. diaminopimelate decarboxylase (DAPDC), EC 4.1.1.20
   meso-2,6-Diaminoheptanedioate + H+ => CO2 + L-lysine  (cytoplasm)
   Genes: HMPREF9952_RS02725

6. Lysine 2,3-aminomutase (EC 5.4.3.2) (LYSAM)
   L-lysine <=> (3S)-3,6-Diaminohexanoate  (cytoplasm)
   Genes: HMPREF9952_RS00800